One subsystem of EMBL GEMs Desulfonatronum thiosulfatophilum ASO4 2, a genome-scale metabolic model of Desulfonatronum thiosulfatophilum ASO4 2: 16 reactions and 3 genes.
The model file names no subsystems; reactions are grouped by the subsystem or pathway that their identifiers have in BiGG, VMH, KEGG or MetaCyc, so a group may be only a fragment of its pathway.

reaction | equation | compartment | EC | gene rule | PMID
3-methylbutanoic acid transport via diffusion (extracellular to periplasm) | 3-Methylbutanoic acid [extracellular space] <=> 3-Methylbutanoic acid [periplasm] | several | - | WP_092117971.1 or WP_092120462.1 | -
4-Hydroxybenzoate transport (extracellular) | 4-Hydroxybenzoate [extracellular space] <=> 4-Hydroxybenzoate [periplasm] | several | - | WP_092117971.1 or WP_092120462.1 | -
Arsenate transporter (extracellular to periplasm) | Arsenate [extracellular space] <=> Arsenate [periplasm] | several | - | WP_092117971.1 or WP_092120462.1 | -
Fatty acid (dodecanoate) transport via facilitated irreversible diffusion (extracellular to periplasm) | Dodecanoate (n-C12:0) [extracellular space] => Dodecanoate (n-C12:0) [periplasm] | several | - | WP_092121754.1 | -
Guanine transport via diffusion (extracellular to periplasm) | Guanine [extracellular space] <=> Guanine [periplasm] | several | - | WP_092117971.1 or WP_092120462.1 | -
Hexadecanoate transport via facilitated irreversible diffusion (extracellular to periplasm) | Hexadecanoate (n-C16:0) [extracellular space] => Hexadecanoate (n-C16:0) [periplasm] | several | - | WP_092121754.1 | -
Hexadecenoate transport via facilitated irreversible diffusion (extracellular to periplasm) | Hexadecenoate (n-C16:1) [extracellular space] => Hexadecenoate (n-C16:1) [periplasm] | several | - | WP_092121754.1 | -
4-hydroxyphenylacetate transport via diffusion (extracellular to periplasm) | 4-Hydroxyphenylacetate [extracellular space] <=> 4-Hydroxyphenylacetate [periplasm] | several | - | - | -
KDO(2)-lipid IV A transport via vector (periplasm to extracellular) | KDO(2)-lipid IV(A) [periplasm] => KDO(2)-lipid IV(A) [extracellular space] | several | - | - | -
Octadecanoate transport via facilitated irreversible diffusion (extracellular to periplasm) | Octadecanoate (n-C18:0) [extracellular space] => Octadecanoate (n-C18:0) [periplasm] | several | - | WP_092121754.1 | -
Octadecenoate (n-C18:1) transport via facilitated irreversible diffusion (extracellular to periplasm) | Octadecenoate (n-C18:1) [extracellular space] => Octadecenoate (n-C18:1) [periplasm] | several | - | WP_092121754.1 | -
Oxalate:Formate antiporter (extracellular to periplasm) | Oxalate [extracellular space] <=> Oxalate [periplasm] | several | - | WP_092117971.1 or WP_092120462.1 | -
Protoheme transport irreversible out via diffusion (periplasm to extracellular) | Protoheme [periplasm] => Protoheme [extracellular space] | several | - | - | -
Toluene  outer membrane porin transport | Toluene [extracellular space] <=> Toluene [periplasm] | several | - | WP_092117971.1 or WP_092120462.1 | -
Tetradecanoate transport via facilitated irreversible diffusion (extracellular to periplasm) | Tetradecanoate (n-C14:0) [extracellular space] => Tetradecanoate (n-C14:0) [periplasm] | several | - | WP_092121754.1 | -
Tetradecenoate transport via facilitated irreversible diffusion (extracellular to periplasm) | Tetradecenoate (n-C14:1) [extracellular space] => Tetradecenoate (n-C14:1) [periplasm] | several | - | WP_092121754.1 | -

Subsystem: Transport, Outer Membrane